Tetrahydrofolate biosynthesis in Mesoplasma lactucae ATCC 49193

Class: Cofactor biosynthesis. Proteins placed by automatic annotation (unreviewed entries).

Sub-pathway: 5,6,7,8-tetrahydrofolate from 7,8-dihydrofolate
Step 1 of 1: dihydrofolate reductase (EC 1.5.1.3). Genes: CP520_00255 (A0A291IR36)
  (6S)-5,6,7,8-tetrahydrofolate + NADP(+) = 7,8-dihydrofolate + NADPH + H(+) [RHEA:15009]
